Organism: Homo sapiens
Evidence: text mining, prediction, high-throughput screens or automatic expansion of pathway diagrams; not curated as such by hand

Text-mined or predicted regulation:
- CEBPB (CCAAT/enhancer-binding protein beta) induces transcription of [this gene product] [GEREDB; PMID 15030314]
- FOXN1 (Forkhead box protein N1) induces transcription of [this gene product] [GEREDB; PMID 15739220]
- Transcription factors without a cited paper, each regulates transcription of [this gene product]: BATF, BCL11A, CHD2, EBF1, EP300, IRF4, MEF2A, PAX5, PBX3, POU2F2, SP1, STAT3, TBP, TCF12, USF2, WRNIP1 [ENCODE-distal]; CEBPA, CTCF, EGR1, STAT1 [PAZAR, DoRothEA confidence D]; ESR2 [ReMap, DoRothEA confidence D]; SPI1 [ENCODE-distal, PAZAR, DoRothEA confidence D]; TFAP2C [ARACNe-GTEx, PAZAR, DoRothEA confidence D]

Target: DSC2
Identifier: Q02487
Protein name: Desmocollin-2